Selenocysteinyl-tRNA(Sec) biosynthesis in Asticcacaulis biprosthecium C19

Class: Aminoacyl-tRNA biosynthesis. Proteins placed by automatic annotation (unreviewed entries).

Sub-pathway: L-seryl-tRNA(Sec) from L-serine and tRNA(Sec)
Step 1 of 1: serine--tRNA ligase (EC 6.1.1.11). Genes: serS (ABI_33280, F4QQ23)
  tRNA(Sec) + L-serine + ATP = L-seryl-tRNA(Sec) + AMP + diphosphate + H(+) [RHEA:42580]
  tRNA(Ser) + L-serine + ATP = L-seryl-tRNA(Ser) + AMP + diphosphate + H(+) [RHEA:12292]
